A KEGG organism pathway
Organism: Parabacteroides sp. CT06 (Prokaryotes > Bacteria > Bacteroidota > Parabacteroides)
Projected from a reference pathway through KEGG orthologs, so not all of it need apply to this organism.

## Genes
* CI960_20965: sialidase [K01186; EC 3.2.1.18]
* CI960_04560: beta-galactosidase [K01190; EC 3.2.1.23]
* CI960_14985: beta-galactosidase [K01190; EC 3.2.1.23]
* CI960_08630: beta-galactosidase [K01190; EC 3.2.1.23]
* CI960_21710: glycoside hydrolase family 2 [K01190; EC 3.2.1.23]
* CI960_18855: beta-N-acetylhexosaminidase [K12373; EC 3.2.1.52]
* CI960_10525: beta-hexosaminidase [K12373; EC 3.2.1.52]
* CI960_07280: beta-N-acetylhexosaminidase [K12373; EC 3.2.1.52]
* CI960_03350: beta-N-acetylhexosaminidase [K12373; EC 3.2.1.52]
* CI960_04630: glycoside hydrolase [K01191; EC 3.2.1.24]
* CI960_01950: alpha-mannosidase [K01191; EC 3.2.1.24]
* CI960_01995: alpha-mannosidase [K01191; EC 3.2.1.24]
* CI960_21900: hypothetical protein [K01191; EC 3.2.1.24]
* CI960_19935: glycoside hydrolase [K01206; EC 3.2.1.51]
* CI960_18345: glycoside hydrolase [K15923; EC 3.2.1.51]
* CI960_05355: glucosylceramidase [K01201; EC 3.2.1.45]
* CI960_02385: beta-glycosidase [K01201; EC 3.2.1.45]

Name of this pathway: Other glycan degradation - Parabacteroides sp. CT06
KEGG pathway parc00511
Class: Metabolism > Glycan biosynthesis and metabolism
